Organism: Zoysia japonica ssp. nagirizaki
Source: MapMan bin assignment (PLAZA 5.0)

Genes assigned to this bin (1):
- Zjn_sc00055.1.g01510.1.am.mkhc

MapMan bin: Redox homeostasis > glutathione-based redox regulation > glutathione degradation > deaminated-glutathione amidase
Identifier: 10.3.2.3
Parent bin: Redox homeostasis > glutathione-based redox regulation > glutathione degradation
